XMP biosynthesis via salvage pathway in Desulfosarcina widdelii

Class: Purine metabolism. Proteins placed by automatic annotation (unreviewed entries).

Other members. Genes: gpt (DSCW_08070, A0A5K7YYE1)
